Pathway: Fatty acid biosynthesis - Mycobacteroides immunogenum
KEGG pathway miz00061
Organism: Mycobacteroides immunogenum (Prokaryotes > Bacteria > Actinomycetota > Mycobacteroides)
Genes are placed on KEGG's reference pathway by orthology. The organism may not use every step.
Class: Metabolism > Lipid metabolism

## Fatty acid biosynthesis, elongation (module M00083, complete in this genome)
(1) Acetyl-[acyl-carrier protein] + Malonyl-[acyl-carrier protein] => Acetoacetyl-[acp]. Acetyl-[acyl-carrier protein] + Malonyl-[acyl-carrier protein] <=> Acetoacetyl-[acp] + CO2 + Acyl-carrier protein (R04355, EC 2.3.1.179, 2.3.1.-). Catalysed by 3-oxoacyl-[acyl-carrier-protein] synthase II: BAB75_07560, BAB75_07570; fatty acid synthase, bacteria type: BAB75_08170.
(2) Acetoacetyl-[acp] <=> (3R)-3-Hydroxybutanoyl-[acyl-carrier protein]. (3R)-3-Hydroxybutanoyl-[acyl-carrier protein] + NADP+ <=> Acetoacetyl-[acp] + NADPH + H+ (R04533, EC 1.1.1.100, 2.3.1.-). Catalysed by 3-oxoacyl-[acyl-carrier protein] reductase: BAB75_04650, BAB75_05110, BAB75_07580, BAB75_08430, BAB75_25205; fatty acid synthase, bacteria type: BAB75_08170.
(3) (3R)-3-Hydroxybutanoyl-[acyl-carrier protein] <=> But-2-enoyl-[acyl-carrier protein]. (3R)-3-Hydroxybutanoyl-[acyl-carrier protein] <=> But-2-enoyl-[acyl-carrier protein] + H2O (R04428, EC 2.3.1.-). Catalysed by fatty acid synthase, bacteria type: BAB75_08170.
(4) But-2-enoyl-[acyl-carrier protein] <=> Butyryl-[acp]. Butyryl-[acp] + NAD+ <=> But-2-enoyl-[acyl-carrier protein] + NADH + H+ (R04429, EC 1.3.1.9, 2.3.1.-). Catalysed by enoyl-[acyl-carrier protein] reductase II: BAB75_22725; fatty acid synthase, bacteria type: BAB75_08170.
(5) Butyryl-[acp] + Malonyl-[acyl-carrier protein] => 3-Oxohexanoyl-[acp]. Butyryl-[acp] + Malonyl-[acyl-carrier protein] <=> 3-Oxohexanoyl-[acp] + CO2 + Acyl-carrier protein (R04952, EC 2.3.1.179, 2.3.1.-). Catalysed by 3-oxoacyl-[acyl-carrier-protein] synthase II: BAB75_07560, BAB75_07570; fatty acid synthase, bacteria type: BAB75_08170.
(6) 3-Oxohexanoyl-[acp] <=> (3R)-3-Hydroxyhexanoyl-[acyl-carrier protein]. (3R)-3-Hydroxyhexanoyl-[acyl-carrier protein] + NADP+ <=> 3-Oxohexanoyl-[acp] + NADPH + H+ (R04953, EC 1.1.1.100, 2.3.1.-). Catalysed by 3-oxoacyl-[acyl-carrier protein] reductase: BAB75_04650, BAB75_05110, BAB75_07580, BAB75_08430, BAB75_25205; fatty acid synthase, bacteria type: BAB75_08170.
(7) (3R)-3-Hydroxyhexanoyl-[acyl-carrier protein] <=> trans-Hex-2-enoyl-[acp]. (3R)-3-Hydroxyhexanoyl-[acyl-carrier protein] <=> trans-Hex-2-enoyl-[acp] + H2O (R04954, EC 2.3.1.-). Catalysed by fatty acid synthase, bacteria type: BAB75_08170.
(8) trans-Hex-2-enoyl-[acp] <=> Hexanoyl-[acp]. Hexanoyl-[acp] + NAD+ <=> trans-Hex-2-enoyl-[acp] + NADH + H+ (R04955, EC 1.3.1.9, 2.3.1.-). Catalysed by enoyl-[acyl-carrier protein] reductase II: BAB75_22725; fatty acid synthase, bacteria type: BAB75_08170.
(9) Hexanoyl-[acp] + Malonyl-[acyl-carrier protein] => 3-Oxooctanoyl-[acp]. Hexanoyl-[acp] + Malonyl-[acyl-carrier protein] <=> 3-Oxooctanoyl-[acp] + CO2 + Acyl-carrier protein (R04957, EC 2.3.1.179, 2.3.1.-). Catalysed by 3-oxoacyl-[acyl-carrier-protein] synthase II: BAB75_07560, BAB75_07570; fatty acid synthase, bacteria type: BAB75_08170.
(10) 3-Oxooctanoyl-[acp] <=> (3R)-3-Hydroxyoctanoyl-[acyl-carrier protein]. (3R)-3-Hydroxyoctanoyl-[acyl-carrier protein] + NADP+ <=> 3-Oxooctanoyl-[acp] + NADPH + H+ (R04536, EC 1.1.1.100, 2.3.1.-). Catalysed by 3-oxoacyl-[acyl-carrier protein] reductase: BAB75_04650, BAB75_05110, BAB75_07580, BAB75_08430, BAB75_25205; fatty acid synthase, bacteria type: BAB75_08170.
(11) (3R)-3-Hydroxyoctanoyl-[acyl-carrier protein] <=> trans-Oct-2-enoyl-[acp]. (3R)-3-Hydroxyoctanoyl-[acyl-carrier protein] <=> trans-Oct-2-enoyl-[acp] + H2O (R04537, EC 2.3.1.-). Catalysed by fatty acid synthase, bacteria type: BAB75_08170.
(12) trans-Oct-2-enoyl-[acp] <=> Octanoyl-[acp]. Octanoyl-[acp] + NAD+ <=> trans-Oct-2-enoyl-[acp] + NADH + H+ (R04958, EC 1.3.1.9, 2.3.1.-). Catalysed by enoyl-[acyl-carrier protein] reductase II: BAB75_22725; fatty acid synthase, bacteria type: BAB75_08170.
(13) Octanoyl-[acp] + Malonyl-[acyl-carrier protein] => 3-Oxodecanoyl-[acp]. Octanoyl-[acp] + Malonyl-[acyl-carrier protein] <=> 3-Oxodecanoyl-[acp] + CO2 + Acyl-carrier protein (R04960, EC 2.3.1.179, 2.3.1.-). Catalysed by 3-oxoacyl-[acyl-carrier-protein] synthase II: BAB75_07560, BAB75_07570; fatty acid synthase, bacteria type: BAB75_08170.
(14) 3-Oxodecanoyl-[acp] <=> (3R)-3-Hydroxydecanoyl-[acyl-carrier protein]. (3R)-3-Hydroxydecanoyl-[acyl-carrier protein] + NADP+ <=> 3-Oxodecanoyl-[acp] + NADPH (R04534, EC 1.1.1.100, 2.3.1.-). Catalysed by 3-oxoacyl-[acyl-carrier protein] reductase: BAB75_04650, BAB75_05110, BAB75_07580, BAB75_08430, BAB75_25205; fatty acid synthase, bacteria type: BAB75_08170.
(15) (3R)-3-Hydroxydecanoyl-[acyl-carrier protein] <=> trans-Dec-2-enoyl-[acp]. (3R)-3-Hydroxydecanoyl-[acyl-carrier protein] <=> trans-Dec-2-enoyl-[acp] + H2O (R04535, EC 2.3.1.-). Catalysed by fatty acid synthase, bacteria type: BAB75_08170.
(16) trans-Dec-2-enoyl-[acp] <=> Decanoyl-[acp]. Decanoyl-[acp] + NAD+ <=> trans-Dec-2-enoyl-[acp] + NADH + H+ (R04961, EC 1.3.1.9, 2.3.1.-). Catalysed by enoyl-[acyl-carrier protein] reductase II: BAB75_22725; fatty acid synthase, bacteria type: BAB75_08170.
(17) Decanoyl-[acp] + Malonyl-[acyl-carrier protein] => 3-Oxododecanoyl-[acp]. Decanoyl-[acp] + Malonyl-[acyl-carrier protein] <=> 3-Oxododecanoyl-[acp] + CO2 + Acyl-carrier protein (R04963, EC 2.3.1.179, 2.3.1.-). Catalysed by 3-oxoacyl-[acyl-carrier-protein] synthase II: BAB75_07560, BAB75_07570; fatty acid synthase, bacteria type: BAB75_08170.
(18) 3-Oxododecanoyl-[acp] <=> (3R)-3-Hydroxydodecanoyl-[acyl-carrier protein]. (3R)-3-Hydroxydodecanoyl-[acyl-carrier protein] + NADP+ <=> 3-Oxododecanoyl-[acp] + NADPH + H+ (R04964, EC 1.1.1.100, 2.3.1.-). Catalysed by 3-oxoacyl-[acyl-carrier protein] reductase: BAB75_04650, BAB75_05110, BAB75_07580, BAB75_08430, BAB75_25205; fatty acid synthase, bacteria type: BAB75_08170.
(19) (3R)-3-Hydroxydodecanoyl-[acyl-carrier protein] <=> trans-Dodec-2-enoyl-[acp]. (3R)-3-Hydroxydodecanoyl-[acyl-carrier protein] <=> trans-Dodec-2-enoyl-[acp] + H2O (R04965, EC 2.3.1.-). Catalysed by fatty acid synthase, bacteria type: BAB75_08170.
(20) trans-Dodec-2-enoyl-[acp] <=> Dodecanoyl-[acyl-carrier protein]. Dodecanoyl-[acyl-carrier protein] + NAD+ <=> trans-Dodec-2-enoyl-[acp] + NADH + H+ (R04724, EC 1.3.1.9, 2.3.1.-). Catalysed by enoyl-[acyl-carrier protein] reductase II: BAB75_22725; fatty acid synthase, bacteria type: BAB75_08170.
(21) Dodecanoyl-[acyl-carrier protein] + Malonyl-[acyl-carrier protein] => 3-Oxotetradecanoyl-[acp]. Dodecanoyl-[acyl-carrier protein] + Malonyl-[acyl-carrier protein] <=> 3-Oxotetradecanoyl-[acp] + CO2 + Acyl-carrier protein (R04726, EC 2.3.1.179, 2.3.1.-). Catalysed by 3-oxoacyl-[acyl-carrier-protein] synthase II: BAB75_07560, BAB75_07570; fatty acid synthase, bacteria type: BAB75_08170.
(22) 3-Oxotetradecanoyl-[acp] <=> (3R)-3-Hydroxytetradecanoyl-[acyl-carrier protein]. (3R)-3-Hydroxytetradecanoyl-[acyl-carrier protein] + NADP+ <=> 3-Oxotetradecanoyl-[acp] + NADPH + H+ (R04566, EC 1.1.1.100, 2.3.1.-). Catalysed by 3-oxoacyl-[acyl-carrier protein] reductase: BAB75_04650, BAB75_05110, BAB75_07580, BAB75_08430, BAB75_25205; fatty acid synthase, bacteria type: BAB75_08170.
(23) (3R)-3-Hydroxytetradecanoyl-[acyl-carrier protein] <=> trans-Tetradec-2-enoyl-[acp]. (3R)-3-Hydroxytetradecanoyl-[acyl-carrier protein] <=> trans-Tetradec-2-enoyl-[acp] + H2O (R04568, EC 2.3.1.-). Catalysed by fatty acid synthase, bacteria type: BAB75_08170.
(24) trans-Tetradec-2-enoyl-[acp] <=> Tetradecanoyl-[acp]. Tetradecanoyl-[acp] + NAD+ <=> trans-Tetradec-2-enoyl-[acp] + NADH + H+ (R04966, EC 1.3.1.9, 2.3.1.-). Catalysed by enoyl-[acyl-carrier protein] reductase II: BAB75_22725; fatty acid synthase, bacteria type: BAB75_08170.
(25) Tetradecanoyl-[acp] + Malonyl-[acyl-carrier protein] => 3-Oxohexadecanoyl-[acp]. Tetradecanoyl-[acp] + Malonyl-[acyl-carrier protein] <=> 3-Oxohexadecanoyl-[acp] + CO2 + Acyl-carrier protein (R04968, EC 2.3.1.179, 2.3.1.-). Catalysed by 3-oxoacyl-[acyl-carrier-protein] synthase II: BAB75_07560, BAB75_07570; fatty acid synthase, bacteria type: BAB75_08170.
(26) 3-Oxohexadecanoyl-[acp] <=> (3R)-3-Hydroxypalmitoyl-[acyl-carrier protein]. (3R)-3-Hydroxypalmitoyl-[acyl-carrier protein] + NADP+ <=> 3-Oxohexadecanoyl-[acp] + NADPH + H+ (R04543, EC 1.1.1.100, 2.3.1.-). Catalysed by 3-oxoacyl-[acyl-carrier protein] reductase: BAB75_04650, BAB75_05110, BAB75_07580, BAB75_08430, BAB75_25205; fatty acid synthase, bacteria type: BAB75_08170.
(27) (3R)-3-Hydroxypalmitoyl-[acyl-carrier protein] <=> trans-Hexadec-2-enoyl-[acp]. (3R)-3-Hydroxypalmitoyl-[acyl-carrier protein] <=> trans-Hexadec-2-enoyl-[acp] + H2O (R04544, EC 2.3.1.-). Catalysed by fatty acid synthase, bacteria type: BAB75_08170.
(28) trans-Hexadec-2-enoyl-[acp] <=> Hexadecanoyl-[acp]. Hexadecanoyl-[acp] + NAD+ <=> trans-Hexadec-2-enoyl-[acp] + NADH + H+ (R04969, EC 1.3.1.9, 2.3.1.-). Catalysed by enoyl-[acyl-carrier protein] reductase II: BAB75_22725; fatty acid synthase, bacteria type: BAB75_08170.

## Fatty acid biosynthesis, initiation (module M00082, complete in this genome)
(1) Acetyl-CoA <=> Malonyl-CoA. ATP + Acetyl-CoA + HCO3- <=> ADP + Orthophosphate + Malonyl-CoA (R00742, EC 6.4.1.2). Catalysed by acetyl-CoA carboxylase biotin carboxyl carrier protein: BAB75_20305; acetyl-CoA/propionyl-CoA/long-chain acyl-CoA carboxylase, biotin carboxylase, biotin carboxyl carrier protein: BAB75_20835; acetyl-CoA/propionyl-CoA carboxylase carboxyl transferase subunit: BAB75_10105.
(2) Malonyl-CoA => Malonyl-[acyl-carrier protein]. Malonyl-CoA + Acyl-carrier protein <=> CoA + Malonyl-[acyl-carrier protein] (R01626, EC 2.3.1.39, 2.3.1.-). Catalysed by [acyl-carrier-protein] S-malonyltransferase: BAB75_07590, BAB75_10120; fatty acid synthase, bacteria type: BAB75_08170.
(3) From the substrate of step 1: Acetyl-CoA => Acetyl-[acyl-carrier protein]. Acetyl-CoA + Acyl-carrier protein <=> CoA + Acetyl-[acyl-carrier protein] (R01624, EC 2.3.1.-). Catalysed by fatty acid synthase, bacteria type: BAB75_08170.
(4) Acetyl-[acyl-carrier protein] + Malonyl-[acyl-carrier protein] => Acetoacetyl-[acp]. Reaction R04355 (BAB75_07560, BAB75_07570, BAB75_08170), as in step 1 of module M00083.
Alternative to steps 3-4: Acetyl-CoA + Malonyl-[acyl-carrier protein] => Acetoacetyl-[acp]. Acetyl-CoA + Malonyl-[acyl-carrier protein] <=> Acetoacetyl-[acp] + CoA + CO2 (R10707, EC 2.3.1.180). Catalysed by 3-oxoacyl-[acyl-carrier-protein] synthase III: BAB75_11615.

## Further reactions
Hexadecanoic acid => Palmitoyl-CoA. ATP + Hexadecanoic acid + CoA <=> AMP + Palmitoyl-CoA + Diphosphate (R01280, EC 6.2.1.3). Catalysed by long-chain-fatty-acid---CoA ligase: BAB75_10755.
Acyl-[acyl-carrier protein] + Malonyl-[acyl-carrier protein] => 3-Oxoacyl-[acyl-carrier protein]. Acyl-[acyl-carrier protein] + Malonyl-[acyl-carrier protein] <=> 3-Oxoacyl-[acyl-carrier protein] + CO2 + Acyl-carrier protein (R02768, EC 2.3.1.179). Catalysed by 3-oxoacyl-[acyl-carrier-protein] synthase II: BAB75_07560, BAB75_07570.
3-Oxoacyl-[acyl-carrier protein] <=> (3R)-3-Hydroxyacyl-[acyl-carrier protein]. (3R)-3-Hydroxyacyl-[acyl-carrier protein] + NADP+ <=> 3-Oxoacyl-[acyl-carrier protein] + NADPH + H+ (R02767, EC 1.1.1.100). Catalysed by 3-oxoacyl-[acyl-carrier protein] reductase: BAB75_04650, BAB75_05110, BAB75_07580, BAB75_08430, BAB75_25205.
trans-2,3-Dehydroacyl-[acyl-carrier protein] <=> Acyl-[acyl-carrier protein]. Acyl-[acyl-carrier protein] + NAD+ <=> trans-2,3-Dehydroacyl-[acyl-carrier protein] + NADH + H+ (R01403, EC 1.3.1.9). Catalysed by enoyl-[acyl-carrier protein] reductase II: BAB75_22725.
Hexadecanoyl-[acp] + Malonyl-[acyl-carrier protein] => 3-Oxostearoyl-[acp]. Hexadecanoyl-[acp] + Malonyl-[acyl-carrier protein] <=> 3-Oxostearoyl-[acp] + Acyl-carrier protein + CO2 (R07762, EC 2.3.1.179, 2.3.1.-). Catalysed by 3-oxoacyl-[acyl-carrier-protein] synthase II: BAB75_07560, BAB75_07570; fatty acid synthase, bacteria type: BAB75_08170.
3-Oxostearoyl-[acp] <=> (3R)-3-Hydroxyoctadecanoyl-[acyl-carrier protein]. 3-Oxostearoyl-[acp] + NADPH + H+ <=> (3R)-3-Hydroxyoctadecanoyl-[acyl-carrier protein] + NADP+ (R07763, EC 1.1.1.100, 2.3.1.-). Catalysed by 3-oxoacyl-[acyl-carrier protein] reductase: BAB75_04650, BAB75_05110, BAB75_07580, BAB75_08430, BAB75_25205; fatty acid synthase, bacteria type: BAB75_08170.
(3R)-3-Hydroxyoctadecanoyl-[acyl-carrier protein] <=> (2E)-Octadecenoyl-[acp]. (3R)-3-Hydroxyoctadecanoyl-[acyl-carrier protein] <=> (2E)-Octadecenoyl-[acp] + H2O (R07764, EC 2.3.1.-). Catalysed by fatty acid synthase, bacteria type: BAB75_08170.
(2E)-Octadecenoyl-[acp] <=> Octadecanoyl-[acyl-carrier protein]. (2E)-Octadecenoyl-[acp] + NADH + H+ <=> Octadecanoyl-[acyl-carrier protein] + NAD+ (R07765, EC 1.3.1.9, 2.3.1.-). Catalysed by enoyl-[acyl-carrier protein] reductase II: BAB75_22725; fatty acid synthase, bacteria type: BAB75_08170.
Octadecanoyl-[acyl-carrier protein] => Oleoyl-[acyl-carrier protein]. Octadecanoyl-[acyl-carrier protein] + 2 Reduced ferredoxin + Oxygen + 2 H+ <=> Oleoyl-[acyl-carrier protein] + 2 Oxidized ferredoxin + 2 H2O (R03370, EC 1.14.19.2). Catalysed by acyl-[acyl-carrier protein] desaturase: BAB75_04430, BAB75_11560, BAB75_13585, BAB75_17875, BAB75_25015; acyl-[acyl-carrier protein] desaturase: BAB75_06725.
Hexadecanoyl-[acp] => Hexadecenoyl-[acyl-carrier protein]. Hexadecanoyl-[acp] + 2 Reduced ferredoxin + Oxygen + 2 H+ <=> Hexadecenoyl-[acyl-carrier protein] + 2 Oxidized ferredoxin + 2 H2O (R08161, EC 1.14.19.2). Catalysed by acyl-[acyl-carrier protein] desaturase: BAB75_04430, BAB75_11560, BAB75_13585, BAB75_17875, BAB75_25015; acyl-[acyl-carrier protein] desaturase: BAB75_06725.
Hexadecanoyl-[acp] => Palmitoyl-CoA. Hexadecanoyl-[acp] + CoA <=> Palmitoyl-CoA + Acyl-carrier protein (R10700, EC 2.3.1.-). Catalysed by fatty acid synthase, bacteria type: BAB75_08170.
Long-chain fatty acid => Long-chain acyl-CoA. ATP + Long-chain fatty acid + CoA <=> AMP + Diphosphate + Long-chain acyl-CoA (R00390, EC 6.2.1.3). Catalysed by long-chain-fatty-acid---CoA ligase: BAB75_10755.
Malonyl-CoA + Acetyl-CoA => Long-chain acyl-CoA. Acetyl-CoA + n Malonyl-CoA + n NADPH + n NADH + 2n H+ <=> Long-chain acyl-CoA + n CoA + n CO2 + n NADP+ + n NAD+ + n H2O (R12328, EC 2.3.1.-). Catalysed by fatty acid synthase, bacteria type: BAB75_08170.

## Other genes on the map
BAB75_09135: acyl carrier protein [K02078]
BAB75_10115: acyl carrier protein [K02078]
BAB75_23920: hypothetical protein [K02078]
BAB75_26285: hypothetical protein [K02078]
BAB75_03605: short chain dehydrogenase [K28220; EC 1.1.-.-]

## Modules complete in this genome
beta-Oxidation, acyl-CoA synthesis (M00086)
Fatty acid biosynthesis, initiation (M00082)
Fatty acid biosynthesis, elongation (M00083)
